One subsystem of EMBL GEMs Nocardia mexicana NBRC 108244, a genome-scale metabolic model of Nocardia mexicana NBRC 108244: 5 reactions and 8 genes.
The model file names no subsystems; reactions are grouped by the subsystem or pathway that their identifiers have in BiGG, VMH, KEGG or MetaCyc, so a group may be only a fragment of its pathway.

1. Methylglyoxal synthase, EC 4.2.3.3
   Dihydroxyacetone phosphate -> Methylglyoxal + Phosphate  (cytosol)
   Genes: WP_068021132.1 (can also be spontaneous)

2. Aldose reductase (methylglyoxal), EC 1.1.1.-
   H+ + Methylglyoxal + NADPH -> Acetol + NADP+  (cytosol)
   Genes: WP_068023705.1 or WP_068027914.1 or WP_068032457.1

3. L-Lactaldehyde:NADP+ 1-oxidoreductase, EC 1.2.1.49
   H+ + Methylglyoxal + NADPH -> L-Lactaldehyde + NADP+  (cytosol)
   Genes: WP_068023481.1

4. Lactoylglutathione lyase, EC 4.4.1.5
   Reduced glutathione + Methylglyoxal -> (R)-S-Lactoylglutathione  (cytosol)
   Genes: WP_068018868.1

5. Hydroxyacylglutathione hydrolase, EC 3.1.2.6
   H2O + (R)-S-Lactoylglutathione -> Reduced glutathione + H+ + D-Lactate  (cytosol)
   Genes: WP_068022017.1 or WP_068033006.1

Subsystem: Methylglyoxal Metabolism